Organism: Kalanchoe laxiflora
Source: KlaxifloraCyc enzyme list, placed on PMN pathways by enzyme name (computationally predicted pathway/genome database)

Reaction steps:
1. (S)-(+)-allantoin [out] + H+ [out] => (S)-(+)-allantoin [in] + H+ [in] (location: inner membrane (sensu Gram-negative Bacteria))
   no enzyme is linked to this step in the database
2. (S)-(+)-allantoin + H2O => H+ + allantoate (EC 3.5.2.5)
   enzyme: allantoinase, encoded by Kalax.0658s0001, Kalax.0605s0021
3. 2 H+ + allantoate + H2O => (S)-ureidoglycine + ammonium + CO2 (EC 3.5.3.9)
   enzyme: allantoate amidohydrolase, encoded by Kalax.0197s0040, Kalax.0719s0008
4. (S)-ureidoglycine + H2O => (S)-ureidoglycolate + ammonium (EC 3.5.3.26)
   enzyme: (S)-ureidoglycine aminohydrolase, encoded by Kalax.0188s0019
5. 2 H+ + H2O + (S)-ureidoglycolate => 2 ammonium + CO2 + glyoxylate (EC 3.5.1.116)
   enzyme: ureidoglycolate amidohydrolase, encoded by Kalax.0018s0016, Kalax.0879s0003

Genes (7): Kalax.0658s0001, Kalax.0605s0021, Kalax.0197s0040, Kalax.0719s0008, Kalax.0188s0019, Kalax.0018s0016, Kalax.0879s0003

Pathway name: allantoin degradation to glyoxylate II

Identifier: PWY-5692
Pathway class: Allantoin Degradation
Sub-pathways: allantoin degradation to ureidoglycolate II (ammonia producing)
Evidence in the reference record: experimental
References: PMID 10860551

Summary (from the reference record of this pathway):
As part of the allantoin degradation pathway, allantoate can be converted to S-ureidoglycolate in two routes. In one route (EC 3.5.3.4) the nitrogen is liberated as urea and in the other (EC 3.5.3.9) it is liberated as ammonia (the later route is performed in two steps, via the intermediate a (-)-ureidoglycine). In addition, there are two possible routes from S-ureidoglycolate to glyoxylate: In one route (EC 4.3.2.3) nitrogen is liberated as urea, and the other (EC 3.5.3.19) it is liberated as ammonia. There has been an ongoing debate which of these routes is used by the soy bean plant Glycine max. Early reports found that different cultivars were utilizing different routes [PMID 16664492, 16664133, 16665292, 16666035, 10944160]. Specifically, [PMID 16666035] reported that this plant is the first organism in which the whole pathway proceeds without production of urea, and this pathway is described here. It should be noted that a later study questioned this statement, suggesting that the previous investigations may have been misled by side effects of the enzyme inhibitor used. That study proposed that both cultivars are utilizing the same degradation pathway, in which the route from allantoate to S-ureidoglycolate involves the production of ammonia, while the conversion of S-ureidoglycolate to glyoxylate was carried out by EC 4.3.2.3, resulting in production of urea [PMID 15020640] (see allantoin degradation to glyoxylate III).
